A KEGG organism pathway
Organism: Streptococcus viridans (Prokaryotes > Bacteria > Bacilli > Streptococcus)
Derived from the reference map by orthology, which does not show that the pathway is active here.

[Reactions]
* Primary alcohol <=> Aldehyde. Primary alcohol + NAD+ <=> Aldehyde + NADH + H+ (R00623, EC 1.1.1.1). Catalysed by acetaldehyde dehydrogenase / alcohol dehydrogenase: adhE (NCTC3166_00076); alcohol dehydrogenase, propanol-preferring: adhP (NCTC3166_00462).

Name of this pathway: Fatty acid degradation - Streptococcus viridans
KEGG pathway svf00071
Class: Metabolism > Lipid metabolism
